Tetrahydrofolate interconversion in Succinivibrio dextrinosolvens

Class: One-carbon metabolism. Proteins placed by automatic annotation (unreviewed entries).

Member: glycine hydroxymethyltransferase (EC 2.1.2.1). Genes: glyA (SAMN04487865_104122, A0A662ZCJ4)
  (6R)-5,10-methylene-5,6,7,8-tetrahydrofolate + glycine + H2O = (6S)-5,6,7,8-tetrahydrofolate + L-serine [RHEA:15481]
Member: methenyltetrahydrofolate cyclohydrolase (EC 3.5.4.9); methylenetetrahydrofolate dehydrogenase (NADP(+)) (EC 1.5.1.5). Genes: folD (SAMN04487865_101139, A0A662Z829)
  (6R)-5,10-methenyltetrahydrofolate + H2O = (6R)-10-formyltetrahydrofolate + H(+) [RHEA:23700]
  (6R)-5,10-methylene-5,6,7,8-tetrahydrofolate + NADP(+) = (6R)-5,10-methenyltetrahydrofolate + NADPH [RHEA:22812]
